Protein translocation > mitochondrion > outer mitochondrion membrane TOM translocation system > component Tom40
Brachypodium distachyon, MapMan bin assignment (PLAZA 5.0)

Identifier: 23.2.1.6
Parent bin: Protein translocation > mitochondrion > outer mitochondrion membrane TOM translocation system

Genes assigned to this bin (2):
- LOC100824182 (mitochondrial import receptor subunit TOM40-1)
- LOC100839741 (mitochondrial import receptor subunit TOM40-1)
